Tartrate degradation in Sinorhizobium glycinis

Class: Carbohydrate acid metabolism. Proteins placed by automatic annotation (unreviewed entries).

Sub-pathway: 2-hydroxy-3-oxosuccinate from L-tartrate
Step 1 of 1: tartrate decarboxylase (EC 4.1.1.73); tartrate dehydrogenase (EC 1.1.1.93); D-malate dehydrogenase (decarboxylating) (EC 1.1.1.83). Genes: AU381_11355 (A0A178XY01)
  (2R,3R)-tartrate + H(+) = (R)-glycerate + CO2 [RHEA:13317]
  (2R,3R)-tartrate + NAD(+) = 2-hydroxy-3-oxosuccinate + NADH + H(+) [RHEA:15209]
  tartrate + NAD(+) = 2-hydroxy-3-oxosuccinate + NADH + H(+) [RHEA:18853]
  (2R,3S)-tartrate + NAD(+) = 2-hydroxy-3-oxosuccinate + NADH + H(+) [RHEA:16457]
  (R)-malate + NAD(+) = pyruvate + CO2 + NADH [RHEA:18365]
Step 1 of 1: D-malate dehydrogenase (decarboxylating) (EC 1.1.1.83); tartrate decarboxylase (EC 4.1.1.73); tartrate dehydrogenase (EC 1.1.1.93). Genes: AU381_17800 (A0A178XM97)
  (R)-malate + NAD(+) = pyruvate + CO2 + NADH [RHEA:18365]
  (2R,3R)-tartrate + H(+) = (R)-glycerate + CO2 [RHEA:13317]
  (2R,3S)-tartrate + NAD(+) = 2-hydroxy-3-oxosuccinate + NADH + H(+) [RHEA:16457]
  (2R,3R)-tartrate + NAD(+) = 2-hydroxy-3-oxosuccinate + NADH + H(+) [RHEA:15209]
  tartrate + NAD(+) = 2-hydroxy-3-oxosuccinate + NADH + H(+) [RHEA:18853]
